Organism: Fragaria vesca
Source: MapMan bin assignment (PLAZA 5.0)

Genes assigned to this bin (1):
- FvH4_5g17420

MapMan bin: Protein homeostasis > ubiquitin-proteasome system > membrane-associated protein degradation > ER-associated protein degradation (ERAD) > HRD1 E3 ubiquitin ligase complex > adaptor protein component HRD3
Identifier: 19.2.4.2.1.3
Parent bin: Protein homeostasis > ubiquitin-proteasome system > membrane-associated protein degradation > ER-associated protein degradation (ERAD) > HRD1 E3 ubiquitin ligase complex
